Type III secretion system in Saprospira grandis Lewin

Genome GCF_000250635.1 (Bacteroidota); 2 of 37 orthologous groups present.

- MltE, Lytic murein transglycosylase or regulatory protein (may contain LysM/invasin domain), includes type III secretion system proteins IagB/IpgF/YsaH (COG0741): SGRA_RS00415 (WP_014373088.1, 701 aa), SGRA_RS12350 (WP_015693051.1, 307 aa)
- YopM, Type III secretion system effector YopM, contains leucine-rich repeats (COG4886): SGRA_RS00575 (WP_245538604.1, 407 aa), SGRA_RS01020 (WP_014373228.1, 427 aa), SGRA_RS01445 (WP_014373328.1, 484 aa), SGRA_RS02180 (WP_245538617.1, 277 aa), SGRA_RS03845 (WP_015691266.1, 349 aa), SGRA_RS07910 (WP_015692123.1, 511 aa), SGRA_RS07915 (WP_015692124.1, 511 aa), SGRA_RS08150 (WP_041329877.1, 600 aa), SGRA_RS09860 (WP_015692525.1, 334 aa), SGRA_RS10300 (WP_015692621.1, 520 aa), SGRA_RS10785 (WP_015692712.1, 509 aa), SGRA_RS11050 (WP_015692768.1, 225 aa), SGRA_RS12735 (WP_015693133.1, 367 aa), SGRA_RS13060 (WP_015693206.1, 452 aa), SGRA_RS13670 (WP_015693335.1, 197 aa), SGRA_RS13950 (WP_041329934.1, 371 aa), SGRA_RS14090 (WP_015693426.1, 254 aa), SGRA_RS14375 (WP_015693487.1, 523 aa), SGRA_RS15590 (WP_015693741.1, 526 aa), SGRA_RS16215 (WP_015693874.1, 643 aa), SGRA_RS17405 (WP_041329980.1, 247 aa), SGRA_RS17525 (WP_015694151.1, 659 aa), SGRA_RS18000 (WP_015694247.1, 226 aa)
Not found in this genome: FlgN (COG3418), LcrH (COG6021), LcrQ (COG6030), SctA (COG6009), SctB (COG6010), SctD (COG6011), SctE (COG5613), SctF (COG6012), SctG (COG3126), SctI (COG6013), SctJ (COG4669), SctK (COG6014), SctL (COG1317), SctN (COG1157), SctO (COG6015), SctP (COG6016), SctQ (COG1886), SctR (COG4790), SctS (COG4794), SctT (COG4791), SctU (COG4792), SctV (COG4789), SctW (COG6017), SycN (COG6023), TyeA (COG6024), YlqH (COG2257), YopE (COG6025), YopH (COG5599), YopP (COG6026), YopR (COG6028), YopT (COG6029), YscB (COG6020), YscE (COG6019), YscG (COG6018), YscX (COG6022)
